MapMan bin: RNA biosynthesis > RNA polymerase III-dependent transcription > TFIIIe transcription factor complex
Species: Durio zibethinus
Database: MapMan bin assignment (PLAZA 5.0)
Identifier: 15.4.5
Parent bin: RNA biosynthesis > RNA polymerase III-dependent transcription
Child terms with annotated genes: RNA biosynthesis > RNA polymerase III-dependent transcription > TFIIIe transcription factor complex > component RPC82 (1); RNA biosynthesis > RNA polymerase III-dependent transcription > TFIIIe transcription factor complex > component RPC34 (1); RNA biosynthesis > RNA polymerase III-dependent transcription > TFIIIe transcription factor complex > component RPC31 (1)

RNA biosynthesis > RNA polymerase III-dependent transcription > TFIIIe transcription factor complex > component RPC82 (1):
Duzib205G1877

RNA biosynthesis > RNA polymerase III-dependent transcription > TFIIIe transcription factor complex > component RPC34 (1):
Duzib160G0900

RNA biosynthesis > RNA polymerase III-dependent transcription > TFIIIe transcription factor complex > component RPC31 (1):
- Duzib235G0563
